Purine biosynthesis in Anthocerotibacter panamensis C109

Genome GCF_018389385.1 (Cyanobacteriota); 18 of 20 orthologous groups present.

- PurF, Glutamine phosphoribosylpyrophosphate amidotransferase (COG0034; EC 2.4.2.14): IL331_RS19460 (WP_218081012.1, 486 aa)
  5-phospho-beta-D-ribosylamine + L-glutamate + diphosphate = 5-phospho-alpha-D-ribose 1-diphosphate + L-glutamine + H2O
- PurD, Phosphoribosylamine-glycine ligase (COG0151; EC 6.3.4.13): IL331_RS02450 (WP_218081547.1, 423 aa)
  5-phospho-beta-D-ribosylamine + glycine + ATP = N(1)-(5-phospho-beta-D-ribosyl)glycinamide + ADP + phosphate + H(+)
- PurN, Folate-dependent phosphoribosylglycinamide formyltransferase (COG0299; EC 2.1.2.2): IL331_RS19675 (WP_218081055.1, 209 aa)
  N(1)-(5-phospho-beta-D-ribosyl)glycinamide + (6R)-10-formyltetrahydrofolate = N(2)-formyl-N(1)-(5-phospho-beta-D-ribosyl)glycinamide + (6S)-5,6,7,8-tetrahydrofolate + H(+)
- PurT, Formate-dependent phosphoribosylglycinamide formyltransferase (COG0027; EC 2.1.2.-): IL331_RS16730 (WP_218080500.1, 387 aa)
- PurU, Formyltetrahydrofolate hydrolase (COG0788; EC 3.5.1.10): IL331_RS06875 (WP_218082372.1, 288 aa)
  (6R)-10-formyltetrahydrofolate + H2O = (6S)-5,6,7,8-tetrahydrofolate + formate + H(+)
- PurL1, Phosphoribosylformylglycinamidine (FGAM) synthase, synthetase domain (COG0046; EC 6.3.5.3): IL331_RS02815 (WP_218081618.1, 765 aa)
  N(2)-formyl-N(1)-(5-phospho-beta-D-ribosyl)glycinamide + L-glutamine + ATP + H2O = 2-formamido-N(1)-(5-O-phospho-beta-D-ribosyl)acetamidine + L-glutamate + ADP + phosphate + H(+)
- PurL2, Phosphoribosylformylglycinamidine (FGAM) synthase, glutamine amidotransferase domain (COG0047; EC 6.3.5.3): IL331_RS07535 (WP_218082496.1, 229 aa)
  N(2)-formyl-N(1)-(5-phospho-beta-D-ribosyl)glycinamide + L-glutamine + ATP + H2O = 2-formamido-N(1)-(5-O-phospho-beta-D-ribosyl)acetamidine + L-glutamate + ADP + phosphate + H(+)
- PurS, Phosphoribosylformylglycinamidine (FGAM) synthase, PurS subunit (COG1828; EC 6.3.5.3): IL331_RS13210 (WP_218079851.1, 84 aa)
  N(2)-formyl-N(1)-(5-phospho-beta-D-ribosyl)glycinamide + L-glutamine + ATP + H2O = 2-formamido-N(1)-(5-O-phospho-beta-D-ribosyl)acetamidine + L-glutamate + ADP + phosphate + H(+)
- PurM, Phosphoribosylaminoimidazole (AIR) synthetase (COG0150; EC 6.3.3.1): IL331_RS00995 (WP_218081292.1, 342 aa)
  2-formamido-N(1)-(5-O-phospho-beta-D-ribosyl)acetamidine + ATP = 5-amino-1-(5-phospho-beta-D-ribosyl)imidazole + ADP + phosphate + H(+)
- PurK, Phosphoribosylaminoimidazole carboxylase (NCAIR synthetase) (COG0026; EC 6.3.4.18): IL331_RS06200 (WP_218082247.1, 382 aa)
  5-amino-1-(5-phospho-beta-D-ribosyl)imidazole + hydrogencarbonate + ATP = 5-carboxyamino-1-(5-phospho-D-ribosyl)imidazole + ADP + phosphate + 2 H(+)
- PurE, Phosphoribosylcarboxyaminoimidazole (NCAIR) mutase (COG0041; EC 5.4.99.18): IL331_RS06195 (WP_218082246.1, 172 aa)
  5-carboxyamino-1-(5-phospho-D-ribosyl)imidazole + H(+) = 5-amino-1-(5-phospho-D-ribosyl)imidazole-4-carboxylate
- PurC, Phosphoribosylaminoimidazole-succinocarboxamide (SAICAR) synthase (COG0152; EC 6.3.2.6): IL331_RS04375 (WP_218081911.1, 235 aa)
  5-amino-1-(5-phospho-D-ribosyl)imidazole-4-carboxylate + L-aspartate + ATP = (2S)-2-[5-amino-1-(5-phospho-beta-D-ribosyl)imidazole-4-carboxamido]succinate + ADP + phosphate + 2 H(+)
- PurB, Adenylosuccinate lyase (COG0015; EC 4.3.2.2): IL331_RS04350 (WP_218081906.1, 434 aa)
  (1) N(6)-(1,2-dicarboxyethyl)-AMP = fumarate + AMP. (2) (2S)-2-[5-amino-1-(5-phospho-beta-D-ribosyl)imidazole-4-carboxamido]succinate = 5-amino-1-(5-phospho-beta-D-ribosyl)imidazole-4-carboxamide + fumarate
- PurH, Phosphoribosylaminoimidazolecarboxamide formyltransferase (AICAR transformylase) (COG0138; EC 2.1.2.3): IL331_RS05040 (WP_245395597.1, 506 aa)
  (6R)-10-formyltetrahydrofolate + 5-amino-1-(5-phospho-beta-D-ribosyl)imidazole-4-carboxamide = 5-formamido-1-(5-phospho-D-ribosyl)imidazole-4-carboxamide + (6S)-5,6,7,8-tetrahydrofolate
- PurA, Adenylosuccinate synthase (COG0104; EC 6.3.4.4): IL331_RS09295 (WP_218083032.1, 446 aa)
  IMP + L-aspartate + GTP = N(6)-(1,2-dicarboxyethyl)-AMP + GDP + phosphate + 2 H(+)
- GuaB, IMP dehydrogenase/GMP reductase (COG0516; EC 1.1.1.205): IL331_RS19385 (WP_218080998.1, 388 aa)
  IMP + NAD(+) + H2O = XMP + NADH + H(+)
- GuaA1, GMP synthase, glutamine amidotransferase domain (COG0518; EC 6.3.5.2): IL331_RS02885 (WP_218081632.1, 251 aa), IL331_RS15280 (WP_281067834.1, 537 aa)
  XMP + L-glutamine + ATP + H2O = GMP + L-glutamate + AMP + diphosphate + 2 H(+)
- GuaA2, GMP synthase, PP-ATPase domain/subunit (COG0519; EC 6.3.5.2): IL331_RS15280 (WP_281067834.1, 537 aa)
  XMP + L-glutamine + ATP + H2O = GMP + L-glutamate + AMP + diphosphate + 2 H(+)
Not found in this genome: PurP (COG1759), PurO (COG3363)
